# Viral life cycle - HIV-1 - Enterobacter mori
KEGG pathway emor03250
Organism: Enterobacter mori (Prokaryotes > Bacteria > Enterobacteria > Enterobacter)
Projected from a reference pathway through KEGG orthologs, so not all of it need apply to this organism.
Class: Genetic Information Processing > Information processing in viruses

## Genes
- ppiA (L6Y89_20430): peptidylprolyl isomerase A [K03767; EC 5.2.1.8]
